A KEGG organism pathway
Organism: Croceicoccus naphthovorans (Prokaryotes > Bacteria > Alphaproteobacteria > Croceicoccus)
Genes are placed on KEGG's reference pathway by orthology. The organism may not use every step.
Only part of this genome's gene assignments is listed here.

Interactions and regulation (reference wiring, genes placed by orthology)
* Key: -> activation, -| inhibition, => induced expression, =| repressed expression, --- binding, -+- dissociation, ..> indirect effect, -/- lost interaction, ... state change.
* AB433_15285 [penP]/AB433_18795 [penP] -| beta-Lactam antibiotics
* beta-Lactam antibiotics -| AB433_08000 [mrcA]; AB433_09015 [mrdA]; AB433_13565 [ftsI]; AB433_18830 [acrB]
* beta-Lactam antibiotics -> AB433_06635 [oppC]/AB433_06625 [oppF] (indirect effect)
* AB433_06635 [oppC]/AB433_06625 [oppF] -> AB433_13730 [nagZ] (indirect effect)
* AB433_13730 [nagZ] -| AB433_11670 [blaI] (indirect effect)
* AB433_11670 [blaI] =| AB433_15285 [penP]/AB433_18795 [penP]
* AB433_11710 [bla2] -| beta-Lactam antibiotics

Genes
* AB433_13730: beta-hexosaminidase [K01207; EC 3.2.1.52]
* AB433_11670: CopY family transcriptional repressor [K02171]
* AB433_13565: peptidoglycan glycosyltransferase [K03587; EC 3.4.16.4]
* AB433_08000: penicillin-binding protein [K05366; EC 2.4.99.28, 3.4.16.4]
* AB433_09015: penicillin-binding protein [K05515; EC 3.4.16.4]
* AB433_06625: hypothetical protein [K10823]
* AB433_06635: peptide ABC transporter permease [K15582]
* AB433_15285: beta-lactamase [K17836; EC 3.5.2.6]
* AB433_18795: beta-lactamase [K17836; EC 3.5.2.6]
* AB433_11710: hypothetical protein [K17837; EC 3.5.2.6]
* AB433_18830: multidrug transporter [K18138]

Name of this pathway: beta-Lactam resistance - Croceicoccus naphthovorans
KEGG pathway cna01501
Class: Human Diseases > Drug resistance: antimicrobial
